Organism: Halomonas stenophila. Proteins placed by automatic annotation (unreviewed entries).

Sub-pathway: 7,8-dihydroneopterin triphosphate from GTP
Step 1 of 1: GTP cyclohydrolase I (EC 3.5.4.16). Genes: folE2 (FHR97_003618, A0A7W5EXM3), folE (FHR97_000296, A0A7W5HJI5)
  GTP + H2O = 7,8-dihydroneopterin 3'-triphosphate + formate + H(+) [RHEA:17473]

Pathway: 7,8-dihydroneopterin triphosphate biosynthesis (cofactor biosynthesis) in Halomonas stenophila.
